Organism: Spirodela polyrhiza
Source: MapMan bin assignment (MapMan store resource 545)

Triskelion structure (4):
spipo11g0052000, spipo16g0034200, spipo22g0031500, spipo23g0037500

AP-1 trans-Golgi network cargo adaptor complex (6):
spipo2g0012300, spipo1g0103100, spipo14g0033300, spipo0g0134700, spipo19g0012200, spipo2g0105600

AP-2 cargo adaptor complex (4):
spipo16g0021300, spipo2g0012300, spipo2g0020200, spipo5g0061600

AP-3 cargo adaptor complex (4):
spipo23g0016500, spipo8g0065900, spipo9g0022400, spipo3g0077100

AP-4 vacuole cargo adaptor complex (4):
spipo4g0013800, spipo7g0059600, spipo18g0005200, spipo26g0005100

AP-5 cargo adaptor complex (3):
spipo7g0015500, spipo27g0017000, spipo16g0030300

TPLATE cargo co-adaptor complex (10):
spipo4g0103900, spipo4g0012100, spipo7g0059500, spipo23g0006400, spipo4g0012200, spipo5g0029600, spipo8g0047100, spipo4g0102800, spipo17g0033200, spipo1g0055300

Accessory factor activities (12):
spipo0g0078500, spipo12g0061300, spipo15g0040700, spipo1g0001800, spipo21g0031900, spipo25g0005000, spipo26g0000800, spipo31g0005100, spipo31g0010800, spipo4g0093800, spipo8g0069600, spipo9g0021700

Plasma membrane detachment (2):
spipo12g0007900, spipo25g0009500

MapMan bin: Vesicle trafficking > multi-pathway trafficking regulation > clathrin coated vesicle (CCV) machinery
Identifier: 22.5.1
Parent bin: Vesicle trafficking > multi-pathway trafficking regulation
Child terms with annotated genes: Vesicle trafficking > multi-pathway trafficking regulation > clathrin coated vesicle (CCV) machinery > clathrin triskelion structure (4); Vesicle trafficking > multi-pathway trafficking regulation > clathrin coated vesicle (CCV) machinery > AP-1 trans-Golgi network cargo adaptor complex (6); Vesicle trafficking > multi-pathway trafficking regulation > clathrin coated vesicle (CCV) machinery > AP-2 cargo adaptor complex (4); Vesicle trafficking > multi-pathway trafficking regulation > clathrin coated vesicle (CCV) machinery > AP-3 cargo adaptor complex (4); Vesicle trafficking > multi-pathway trafficking regulation > clathrin coated vesicle (CCV) machinery > AP-4 vacuole cargo adaptor complex (4); Vesicle trafficking > multi-pathway trafficking regulation > clathrin coated vesicle (CCV) machinery > AP-5 cargo adaptor complex (3); Vesicle trafficking > multi-pathway trafficking regulation > clathrin coated vesicle (CCV) machinery > TPLATE cargo co-adaptor complex (10); Vesicle trafficking > multi-pathway trafficking regulation > clathrin coated vesicle (CCV) machinery > CCV accessory factor activities (12); Vesicle trafficking > multi-pathway trafficking regulation > clathrin coated vesicle (CCV) machinery > CCV plasma membrane detachment (2)
